MapMan bin: 1 > 2 > 7
Species: Solanum tuberosum
Database: MapMan bin assignment (Mercator4 v7, UniTato)
Identifier: 1.2.7
Parent bin: Photosynthesis > calvin cycle

Genes assigned to this bin (3):
- Soltu.DM.01G014960
- Soltu.DM.10G007540
- Soltu.DM.05G020750
